Betalain biosynthesis in Brachypodium distachyon
Subsystem of Path2Models BMID000000141856, a genome-scale metabolic model of Brachypodium distachyon. It holds 1 reaction and 5 genes.
The model assigns no subsystems; reactions are grouped by the KEGG pathway of their KEGG reaction, so a group may be only a fragment of its pathway. Arrows are two-way because the pipeline did not curate directions.

1. 3,4-Dihydroxy-L-phenylalanine carboxy-lyase, EC 4.1.1.25, 4.1.1.28
   H(+) + L-dopa zwitterion ⇌ CO(2) + dopamine  (intracellular)
   Genes: LOC100822828 or 100833097 or LOC100834471 or LOC100839095 or LOC100840315
   KEGG R02080

Genes: LOC100822828, 100833097, LOC100834471, LOC100839095, LOC100840315